UMP biosynthesis via de novo pathway in Trifolium medium

Class: Pyrimidine metabolism. Proteins placed by automatic annotation (unreviewed entries).

Sub-pathway: orotate from (S)-dihydroorotate (quinone route)
Step 1 of 1: dihydroorotate dehydrogenase (quinone) (EC 1.3.5.2). Genes: A2U01_0009956 (A0A392MPB2)
  (S)-dihydroorotate + a quinone = orotate + a quinol [RHEA:30187]

Sub-pathway: UMP from orotate
Step 2 of 2: orotidine-5'-phosphate decarboxylase (EC 4.1.1.23). Genes: A0A392NZ96
  orotidine 5'-phosphate + H(+) = UMP + CO2 [RHEA:11596]

Not placed at a step:
Other members. Genes: A2U01_0009842 (A0A392MPQ9), A2U01_0013212 (A0A392MZ86), A2U01_0025665 (A0A392NXU9), A0A392P3T3
